volatile esters biosynthesis (during fruit ripening)

Organism: Setaria italica
Source: SetariaCyc table of 20230103 (computationally predicted pathway/genome database)

Identifier: PWY-6801
Synonyms: ethylene-stimulated fruit ester biosynthesis
Pathway class: Metabolic Clusters; Phenylpropanoid Derivative Biosynthesis
Expected taxonomic range: Viridiplantae
Expected taxonomic range: Viridiplantae
References: PMID 21450321, 9177311, 20189207

Summary (from the reference record of this pathway):
The plant hormone ethylene plays an important role in the fruit ripening stages of climacteric fruits. It triggers the formation of complex sets of flavor and aroma volatiles at specific stages of fruit ripening [PMID 9177311]. In kiwi fruits, volatile esters are formed by the action of acyltransferases belonging to BAHD (benzyl alcohol-acetyl-, anthocyanin-O-hydroxy-cinnamoyl-, anthranilate-N-hydroxycinnamoyl/benzoyl-, deacetyl-vindoline) superfamily. The BAHD proteins use Coenzyme A (CoA)-thioesters as acyl donors, and one sub group of alcohol acyltransferases produce volatile esters that are associated with fruity aroma. The alcohol acylation of ripening specific acyltransferases was molecularly analyzed [PMID 21450321]. The fruit ester profiles of the kiwifruit cultivars reach peak levels at the soft end of their eating firmness stage [PMID 9177311]. Methylsulfanyl alkanoate and benzoate esters are part of the volatile profiles of kiwifruit [PMID 20189207]. ethanol is the major alcohol detected in kiwi cultivars and nearly 50% of volatile esters are ethyl esters. About this pathway The changes of volatile profiles in response to ethylene is well researched, and the above pathway documents the volatile ester formation during specific fruit ripening stages. The substrate preferences of the alcohol acyltransferase (AAT) was analyzed and found to be variable in the AAT transcripts of kiwifruit. AT16 possessed benzoyl-CoA:alcohol O-acyltransferase activity and AT9 has an acetyl-CoA:alcohol O-acyltransferase activity. Although ethanol is the main alcohol in ripe kiwifruit, AT16 and AT9 were more reactive with n-butanol as compared to ethanol [PMID 21450321].

Steps:
1. butan-1-ol + acetyl-CoA => butyl acetate + coenzyme A (EC 2.3.1.84; RXN-12362)
   enzyme: butanol acetyltransferase, encoded by Seita.5G069500
   enzyme: alcohol O-acetyltransferase, encoded by Seita.3G308700, Seita.4G072800, Seita.4G073000, Seita.4G072900, Seita.4G075700, Seita.7G231500, Seita.7G231700, Seita.7G231600, Seita.6G211700, Seita.9G254800, Seita.5G054200, Seita.5G053800, Seita.5G054300
2. benzyl alcohol + benzoyl-CoA => benzyl benzoate + coenzyme A (EC 2.3.1.196; RXN-6724)
   enzyme: benzoyl-CoA:benzyl alcohol benzoyltransferase, encoded by Seita.9G270400, Seita.9G272100, Seita.9G298600, Seita.9G293800, Seita.9G277700, Seita.9G298700, Seita.9G200700, Seita.1G016400, Seita.4G275700, Seita.4G275800, Seita.4G226600, Seita.2G256400
3. benzoyl-CoA + butan-1-ol => butyl benzoate + coenzyme A (EC 2.3.1.84; RXN-18667)
   enzyme: benzoyl-CoA:butanol benzoyltransferase, encoded by Seita.9G298800
4. propanoyl-CoA + butan-1-ol => butyl propanoate + coenzyme A (EC 2.3.1.84; RXN-18668)
   enzyme: propanoyl-CoA:butanol O-propanoyltransferase, encoded by Seita.5G069500
5. acetyl-CoA + propan-1-ol => propyl acetate + coenzyme A (EC 2.3.1.84; RXN-18669)
   enzyme: acetyl-CoA:propanol O-acetyltransferase, encoded by Seita.5G069500
   enzyme: alcohol O-acetyltransferase, encoded by Seita.3G308700, Seita.4G072800, Seita.4G073000, Seita.4G072900, Seita.4G075700, Seita.7G231500, Seita.7G231700, Seita.7G231600, Seita.6G211700, Seita.9G254800, Seita.5G054200, Seita.5G053800, Seita.5G054300
6. propanoyl-CoA + ethanol => ethyl propanoate + coenzyme A (EC 2.3.1.84; RXN-18670)
   enzyme: propanoyl-CoA:ethanol O-propanoyltransferase, encoded by Seita.5G069500
7. benzoyl-CoA + propan-1-ol => propyl benzoate + coenzyme A (EC 2.3.1.84; RXN-18671)
   no enzyme is linked to this step in the database

Genes (27): Seita.5G069500, Seita.3G308700, Seita.4G072800, Seita.4G073000, Seita.4G072900, Seita.4G075700, Seita.7G231500, Seita.7G231700, Seita.7G231600, Seita.6G211700, Seita.9G254800, Seita.5G054200, Seita.5G053800, Seita.5G054300, Seita.9G270400, Seita.9G272100, Seita.9G298600, Seita.9G293800, Seita.9G277700, Seita.9G298700, Seita.9G200700, Seita.1G016400, Seita.4G275700, Seita.4G275800, Seita.4G226600, Seita.2G256400, Seita.9G298800
